Pathway: Riboflavin metabolism - Muntiacus reevesi (Reeves' muntjac)
KEGG pathway mree00740
Organism: Muntiacus reevesi (Reeves' muntjac) (Eukaryotes > Animals > Mammals > Artiodactyla)
Derived from the reference map by orthology, which does not show that the pathway is active here.
Class: Metabolism > Metabolism of cofactors and vitamins

[Reactions]
- Riboflavin => FMN. ATP + Riboflavin <=> ADP + FMN (R00549, EC 2.7.1.26). Catalysed by riboflavin kinase: RFK (136148574).
- FMN => FAD. ATP + FMN <=> Diphosphate + FAD (R00161, EC 2.7.7.2). Catalysed by FAD synthetase: FLAD1 (136144995).
- FMN => Riboflavin. FMN + H2O <=> Riboflavin + Orthophosphate (R00548, EC 3.1.3.2). Catalysed by tartrate-resistant acid phosphatase type 5: ACP5 (136166525); lysosomal acid phosphatase: ACP2 (136174293).
- Riboflavin => Reduced riboflavin. Reduced riboflavin + NADP+ <=> Riboflavin + NADPH + H+ (R05707, EC 1.5.1.30). Catalysed by biliverdin reductase / flavin reductase: BLVRB (136158780).
- FAD => FMN. FAD + H2O <=> AMP + FMN (R00160, EC 3.6.1.9). Catalysed by ectonucleotide pyrophosphatase/phosphodiesterase family member 1/3: ENPP3 (136163361), ENPP1 (136165229).
- FAD => FADH2. FAD + NADPH + H+ <=> FADH2 + NADP+ (R09520, EC 1.5.1.30). Catalysed by biliverdin reductase / flavin reductase: BLVRB.
